A KEGG organism pathway
Organism: Geobacter pickeringii (Prokaryotes > Bacteria > Thermodesulfobacteriota > Geobacter)
Genes are placed on KEGG's reference pathway by orthology. The organism may not use every step.

Reaction sequence 1
1) Acetyl-[acyl-carrier protein] + Malonyl-[acyl-carrier protein] => Acetoacetyl-[acp]. Acetyl-[acyl-carrier protein] + Malonyl-[acyl-carrier protein] <=> Acetoacetyl-[acp] + CO2 + Acyl-carrier protein (R04355, EC 2.3.1.179). Catalysed by 3-oxoacyl-[acyl-carrier-protein] synthase II: GPICK_07945, GPICK_15430.
2) Acetoacetyl-[acp] <=> (3R)-3-Hydroxybutanoyl-[acyl-carrier protein]. (3R)-3-Hydroxybutanoyl-[acyl-carrier protein] + NADP+ <=> Acetoacetyl-[acp] + NADPH + H+ (R04533, EC 1.1.1.100). Catalysed by 3-oxoacyl-[acyl-carrier protein] reductase: GPICK_07935, GPICK_09325, GPICK_15425.
3) (3R)-3-Hydroxybutanoyl-[acyl-carrier protein] <=> But-2-enoyl-[acyl-carrier protein]. (3R)-3-Hydroxybutanoyl-[acyl-carrier protein] <=> But-2-enoyl-[acyl-carrier protein] + H2O (R04428, EC 4.2.1.59). Catalysed by 3-hydroxyacyl-[acyl-carrier-protein] dehydratase: GPICK_10490, GPICK_15440.
4) But-2-enoyl-[acyl-carrier protein] <=> Butyryl-[acp]. Butyryl-[acp] + NAD+ <=> But-2-enoyl-[acyl-carrier protein] + NADH + H+ (R04429, EC 1.3.1.9). Catalysed by enoyl-[acyl-carrier protein] reductase I: GPICK_12320. Alternatively: Butyryl-[acp] + NADP+ <=> But-2-enoyl-[acyl-carrier protein] + NADPH + H+ (R04430, EC 1.3.1.10). Catalysed by enoyl-[acyl-carrier protein] reductase I: GPICK_12320.
5) Butyryl-[acp] + Malonyl-[acyl-carrier protein] => 3-Oxohexanoyl-[acp]. Butyryl-[acp] + Malonyl-[acyl-carrier protein] <=> 3-Oxohexanoyl-[acp] + CO2 + Acyl-carrier protein (R04952, EC 2.3.1.179). Catalysed by 3-oxoacyl-[acyl-carrier-protein] synthase II: GPICK_07945, GPICK_15430.
6) 3-Oxohexanoyl-[acp] <=> (3R)-3-Hydroxyhexanoyl-[acyl-carrier protein]. (3R)-3-Hydroxyhexanoyl-[acyl-carrier protein] + NADP+ <=> 3-Oxohexanoyl-[acp] + NADPH + H+ (R04953, EC 1.1.1.100). Catalysed by 3-oxoacyl-[acyl-carrier protein] reductase: GPICK_07935, GPICK_09325, GPICK_15425.
7) (3R)-3-Hydroxyhexanoyl-[acyl-carrier protein] <=> trans-Hex-2-enoyl-[acp]. (3R)-3-Hydroxyhexanoyl-[acyl-carrier protein] <=> trans-Hex-2-enoyl-[acp] + H2O (R04954, EC 4.2.1.59). Catalysed by 3-hydroxyacyl-[acyl-carrier-protein] dehydratase: GPICK_10490, GPICK_15440.
8) trans-Hex-2-enoyl-[acp] <=> Hexanoyl-[acp]. Hexanoyl-[acp] + NAD+ <=> trans-Hex-2-enoyl-[acp] + NADH + H+ (R04955, EC 1.3.1.9). Catalysed by enoyl-[acyl-carrier protein] reductase I: GPICK_12320. Alternatively: Hexanoyl-[acp] + NADP+ <=> trans-Hex-2-enoyl-[acp] + NADPH + H+ (R04956, EC 1.3.1.10). Catalysed by enoyl-[acyl-carrier protein] reductase I: GPICK_12320.
9) Hexanoyl-[acp] + Malonyl-[acyl-carrier protein] => 3-Oxooctanoyl-[acp]. Hexanoyl-[acp] + Malonyl-[acyl-carrier protein] <=> 3-Oxooctanoyl-[acp] + CO2 + Acyl-carrier protein (R04957, EC 2.3.1.179). Catalysed by 3-oxoacyl-[acyl-carrier-protein] synthase II: GPICK_07945, GPICK_15430.
10) 3-Oxooctanoyl-[acp] <=> (3R)-3-Hydroxyoctanoyl-[acyl-carrier protein]. (3R)-3-Hydroxyoctanoyl-[acyl-carrier protein] + NADP+ <=> 3-Oxooctanoyl-[acp] + NADPH + H+ (R04536, EC 1.1.1.100). Catalysed by 3-oxoacyl-[acyl-carrier protein] reductase: GPICK_07935, GPICK_09325, GPICK_15425.
11) (3R)-3-Hydroxyoctanoyl-[acyl-carrier protein] <=> trans-Oct-2-enoyl-[acp]. (3R)-3-Hydroxyoctanoyl-[acyl-carrier protein] <=> trans-Oct-2-enoyl-[acp] + H2O (R04537, EC 4.2.1.59). Catalysed by 3-hydroxyacyl-[acyl-carrier-protein] dehydratase: GPICK_10490, GPICK_15440.
12) trans-Oct-2-enoyl-[acp] <=> Octanoyl-[acp]. Octanoyl-[acp] + NAD+ <=> trans-Oct-2-enoyl-[acp] + NADH + H+ (R04958, EC 1.3.1.9). Catalysed by enoyl-[acyl-carrier protein] reductase I: GPICK_12320. Alternatively: Octanoyl-[acp] + NADP+ <=> trans-Oct-2-enoyl-[acp] + NADPH + H+ (R04959, EC 1.3.1.10). Catalysed by enoyl-[acyl-carrier protein] reductase I: GPICK_12320.
13) Octanoyl-[acp] + Malonyl-[acyl-carrier protein] => 3-Oxodecanoyl-[acp]. Octanoyl-[acp] + Malonyl-[acyl-carrier protein] <=> 3-Oxodecanoyl-[acp] + CO2 + Acyl-carrier protein (R04960, EC 2.3.1.179). Catalysed by 3-oxoacyl-[acyl-carrier-protein] synthase II: GPICK_07945, GPICK_15430.
14) 3-Oxodecanoyl-[acp] <=> (3R)-3-Hydroxydecanoyl-[acyl-carrier protein]. (3R)-3-Hydroxydecanoyl-[acyl-carrier protein] + NADP+ <=> 3-Oxodecanoyl-[acp] + NADPH (R04534, EC 1.1.1.100). Catalysed by 3-oxoacyl-[acyl-carrier protein] reductase: GPICK_07935, GPICK_09325, GPICK_15425.
15) (3R)-3-Hydroxydecanoyl-[acyl-carrier protein] <=> trans-Dec-2-enoyl-[acp]. (3R)-3-Hydroxydecanoyl-[acyl-carrier protein] <=> trans-Dec-2-enoyl-[acp] + H2O (R04535, EC 4.2.1.59). Catalysed by 3-hydroxyacyl-[acyl-carrier-protein] dehydratase: GPICK_10490, GPICK_15440.
16) trans-Dec-2-enoyl-[acp] <=> Decanoyl-[acp]. Decanoyl-[acp] + NAD+ <=> trans-Dec-2-enoyl-[acp] + NADH + H+ (R04961, EC 1.3.1.9). Catalysed by enoyl-[acyl-carrier protein] reductase I: GPICK_12320. Alternatively: Decanoyl-[acp] + NADP+ <=> trans-Dec-2-enoyl-[acp] + NADPH + H+ (R04962, EC 1.3.1.10). Catalysed by enoyl-[acyl-carrier protein] reductase I: GPICK_12320.
17) Decanoyl-[acp] + Malonyl-[acyl-carrier protein] => 3-Oxododecanoyl-[acp]. Decanoyl-[acp] + Malonyl-[acyl-carrier protein] <=> 3-Oxododecanoyl-[acp] + CO2 + Acyl-carrier protein (R04963, EC 2.3.1.179). Catalysed by 3-oxoacyl-[acyl-carrier-protein] synthase II: GPICK_07945, GPICK_15430.
18) 3-Oxododecanoyl-[acp] <=> (3R)-3-Hydroxydodecanoyl-[acyl-carrier protein]. (3R)-3-Hydroxydodecanoyl-[acyl-carrier protein] + NADP+ <=> 3-Oxododecanoyl-[acp] + NADPH + H+ (R04964, EC 1.1.1.100). Catalysed by 3-oxoacyl-[acyl-carrier protein] reductase: GPICK_07935, GPICK_09325, GPICK_15425.
19) (3R)-3-Hydroxydodecanoyl-[acyl-carrier protein] <=> trans-Dodec-2-enoyl-[acp]. (3R)-3-Hydroxydodecanoyl-[acyl-carrier protein] <=> trans-Dodec-2-enoyl-[acp] + H2O (R04965, EC 4.2.1.59). Catalysed by 3-hydroxyacyl-[acyl-carrier-protein] dehydratase: GPICK_10490, GPICK_15440.
20) trans-Dodec-2-enoyl-[acp] <=> Dodecanoyl-[acyl-carrier protein]. Dodecanoyl-[acyl-carrier protein] + NAD+ <=> trans-Dodec-2-enoyl-[acp] + NADH + H+ (R04724, EC 1.3.1.9). Catalysed by enoyl-[acyl-carrier protein] reductase I: GPICK_12320. Alternatively: Dodecanoyl-[acyl-carrier protein] + NADP+ <=> trans-Dodec-2-enoyl-[acp] + NADPH + H+ (R04725, EC 1.3.1.10). Catalysed by enoyl-[acyl-carrier protein] reductase I: GPICK_12320.
21) Dodecanoyl-[acyl-carrier protein] + Malonyl-[acyl-carrier protein] => 3-Oxotetradecanoyl-[acp]. Dodecanoyl-[acyl-carrier protein] + Malonyl-[acyl-carrier protein] <=> 3-Oxotetradecanoyl-[acp] + CO2 + Acyl-carrier protein (R04726, EC 2.3.1.179). Catalysed by 3-oxoacyl-[acyl-carrier-protein] synthase II: GPICK_07945, GPICK_15430.
22) 3-Oxotetradecanoyl-[acp] <=> (3R)-3-Hydroxytetradecanoyl-[acyl-carrier protein]. (3R)-3-Hydroxytetradecanoyl-[acyl-carrier protein] + NADP+ <=> 3-Oxotetradecanoyl-[acp] + NADPH + H+ (R04566, EC 1.1.1.100). Catalysed by 3-oxoacyl-[acyl-carrier protein] reductase: GPICK_07935, GPICK_09325, GPICK_15425.
23) (3R)-3-Hydroxytetradecanoyl-[acyl-carrier protein] <=> trans-Tetradec-2-enoyl-[acp]. (3R)-3-Hydroxytetradecanoyl-[acyl-carrier protein] <=> trans-Tetradec-2-enoyl-[acp] + H2O (R04568, EC 4.2.1.59). Catalysed by 3-hydroxyacyl-[acyl-carrier-protein] dehydratase: GPICK_10490, GPICK_15440.
24) trans-Tetradec-2-enoyl-[acp] <=> Tetradecanoyl-[acp]. Tetradecanoyl-[acp] + NAD+ <=> trans-Tetradec-2-enoyl-[acp] + NADH + H+ (R04966, EC 1.3.1.9). Catalysed by enoyl-[acyl-carrier protein] reductase I: GPICK_12320. Alternatively: Tetradecanoyl-[acp] + NADP+ <=> trans-Tetradec-2-enoyl-[acp] + NADPH + H+ (R04967, EC 1.3.1.10). Catalysed by enoyl-[acyl-carrier protein] reductase I: GPICK_12320.
25) Tetradecanoyl-[acp] + Malonyl-[acyl-carrier protein] => 3-Oxohexadecanoyl-[acp]. Tetradecanoyl-[acp] + Malonyl-[acyl-carrier protein] <=> 3-Oxohexadecanoyl-[acp] + CO2 + Acyl-carrier protein (R04968, EC 2.3.1.179). Catalysed by 3-oxoacyl-[acyl-carrier-protein] synthase II: GPICK_07945, GPICK_15430.
26) 3-Oxohexadecanoyl-[acp] <=> (3R)-3-Hydroxypalmitoyl-[acyl-carrier protein]. (3R)-3-Hydroxypalmitoyl-[acyl-carrier protein] + NADP+ <=> 3-Oxohexadecanoyl-[acp] + NADPH + H+ (R04543, EC 1.1.1.100). Catalysed by 3-oxoacyl-[acyl-carrier protein] reductase: GPICK_07935, GPICK_09325, GPICK_15425.
27) (3R)-3-Hydroxypalmitoyl-[acyl-carrier protein] <=> trans-Hexadec-2-enoyl-[acp]. (3R)-3-Hydroxypalmitoyl-[acyl-carrier protein] <=> trans-Hexadec-2-enoyl-[acp] + H2O (R04544, EC 4.2.1.59). Catalysed by 3-hydroxyacyl-[acyl-carrier-protein] dehydratase: GPICK_10490, GPICK_15440.
28) trans-Hexadec-2-enoyl-[acp] <=> Hexadecanoyl-[acp]. Hexadecanoyl-[acp] + NAD+ <=> trans-Hexadec-2-enoyl-[acp] + NADH + H+ (R04969, EC 1.3.1.9). Catalysed by enoyl-[acyl-carrier protein] reductase I: GPICK_12320. Alternatively: Hexadecanoyl-[acp] + NADP+ <=> trans-Hexadec-2-enoyl-[acp] + NADPH + H+ (R04970, EC 1.3.1.10). Catalysed by enoyl-[acyl-carrier protein] reductase I: GPICK_12320.

Reaction sequence 2 (genes listed for only part of it)
1) Acetyl-CoA <=> Malonyl-CoA. ATP + Acetyl-CoA + HCO3- <=> ADP + Orthophosphate + Malonyl-CoA (R00742, EC 6.4.1.2). Catalysed by acetyl-CoA carboxylase, biotin carboxylase subunit: GPICK_05585; acetyl-CoA carboxylase carboxyl transferase subunit alpha: GPICK_10775; acetyl-CoA carboxylase carboxyl transferase subunit beta: GPICK_11755; acetyl-CoA carboxylase biotin carboxyl carrier protein: GPICK_05580.
2) Malonyl-CoA => Malonyl-[acyl-carrier protein]. Malonyl-CoA + Acyl-carrier protein <=> CoA + Malonyl-[acyl-carrier protein] (R01626, EC 2.3.1.39). Catalysed by [acyl-carrier-protein] S-malonyltransferase: GPICK_07930, GPICK_15410.
3) From the substrate of step 1: Acetyl-CoA => Acetyl-[acyl-carrier protein]. Reaction R01624. No gene is listed for this step.
4) Acetyl-[acyl-carrier protein] + Malonyl-[acyl-carrier protein] => Acetoacetyl-[acp]. Reaction R04355 (GPICK_07945, GPICK_15430), as in step 1 of reaction sequence 1.
* Alternative to steps 3-4: Acetyl-CoA + Malonyl-[acyl-carrier protein] => Acetoacetyl-[acp]. Acetyl-CoA + Malonyl-[acyl-carrier protein] <=> Acetoacetyl-[acp] + CoA + CO2 (R10707, EC 2.3.1.180). Catalysed by 3-oxoacyl-[acyl-carrier-protein] synthase III: GPICK_07925, GPICK_15035.

Further reactions
* Hexadecanoic acid => Palmitoyl-CoA. ATP + Hexadecanoic acid + CoA <=> AMP + Palmitoyl-CoA + Diphosphate (R01280, EC 6.2.1.3). Catalysed by long-chain-fatty-acid---CoA ligase: GPICK_07440, GPICK_07790.
* Acyl-[acyl-carrier protein] + Malonyl-[acyl-carrier protein] => 3-Oxoacyl-[acyl-carrier protein]. Acyl-[acyl-carrier protein] + Malonyl-[acyl-carrier protein] <=> 3-Oxoacyl-[acyl-carrier protein] + CO2 + Acyl-carrier protein (R02768, EC 2.3.1.179). Catalysed by 3-oxoacyl-[acyl-carrier-protein] synthase II: GPICK_07945, GPICK_15430.
* 3-Oxoacyl-[acyl-carrier protein] <=> (3R)-3-Hydroxyacyl-[acyl-carrier protein]. (3R)-3-Hydroxyacyl-[acyl-carrier protein] + NADP+ <=> 3-Oxoacyl-[acyl-carrier protein] + NADPH + H+ (R02767, EC 1.1.1.100). Catalysed by 3-oxoacyl-[acyl-carrier protein] reductase: GPICK_07935, GPICK_09325, GPICK_15425.
* (3R)-3-Hydroxyacyl-[acyl-carrier protein] <=> trans-2,3-Dehydroacyl-[acyl-carrier protein]. (3R)-3-Hydroxyacyl-[acyl-carrier protein] <=> trans-2,3-Dehydroacyl-[acyl-carrier protein] + H2O (R10208, EC 4.2.1.59). Catalysed by 3-hydroxyacyl-[acyl-carrier-protein] dehydratase: GPICK_10490, GPICK_15440.
* trans-2,3-Dehydroacyl-[acyl-carrier protein] <=> Acyl-[acyl-carrier protein]. Acyl-[acyl-carrier protein] + NAD+ <=> trans-2,3-Dehydroacyl-[acyl-carrier protein] + NADH + H+ (R01403, EC 1.3.1.9). Catalysed by enoyl-[acyl-carrier protein] reductase I: GPICK_12320.
* trans-2,3-Dehydroacyl-[acyl-carrier protein] <=> Acyl-[acyl-carrier protein]. Acyl-[acyl-carrier protein] + NADP+ <=> trans-2,3-Dehydroacyl-[acyl-carrier protein] + NADPH + H+ (R01404, EC 1.3.1.10). Catalysed by enoyl-[acyl-carrier protein] reductase I: GPICK_12320.
* Hexadecanoyl-[acp] + Malonyl-[acyl-carrier protein] => 3-Oxostearoyl-[acp]. Hexadecanoyl-[acp] + Malonyl-[acyl-carrier protein] <=> 3-Oxostearoyl-[acp] + Acyl-carrier protein + CO2 (R07762, EC 2.3.1.179). Catalysed by 3-oxoacyl-[acyl-carrier-protein] synthase II: GPICK_07945, GPICK_15430.
* 3-Oxostearoyl-[acp] <=> (3R)-3-Hydroxyoctadecanoyl-[acyl-carrier protein]. 3-Oxostearoyl-[acp] + NADPH + H+ <=> (3R)-3-Hydroxyoctadecanoyl-[acyl-carrier protein] + NADP+ (R07763, EC 1.1.1.100). Catalysed by 3-oxoacyl-[acyl-carrier protein] reductase: GPICK_07935, GPICK_09325, GPICK_15425.
* (3R)-3-Hydroxyoctadecanoyl-[acyl-carrier protein] <=> (2E)-Octadecenoyl-[acp]. (3R)-3-Hydroxyoctadecanoyl-[acyl-carrier protein] <=> (2E)-Octadecenoyl-[acp] + H2O (R07764, EC 2.3.1.-, 4.2.1.-). Catalysed by 3-hydroxyacyl-[acyl-carrier-protein] dehydratase: GPICK_10490, GPICK_15440.
* (2E)-Octadecenoyl-[acp] <=> Octadecanoyl-[acyl-carrier protein]. (2E)-Octadecenoyl-[acp] + NADH + H+ <=> Octadecanoyl-[acyl-carrier protein] + NAD+ (R07765, EC 1.3.1.9). Catalysed by enoyl-[acyl-carrier protein] reductase I: GPICK_12320.
* Long-chain fatty acid => Long-chain acyl-CoA. ATP + Long-chain fatty acid + CoA <=> AMP + Diphosphate + Long-chain acyl-CoA (R00390, EC 6.2.1.3). Catalysed by long-chain-fatty-acid---CoA ligase: GPICK_07440, GPICK_07790.

Other genes on the map
* GPICK_07940: acyl carrier protein [K02078]
* GPICK_15400: acyl carrier protein [K02078]

The pathway described above: Fatty acid biosynthesis - Geobacter pickeringii
KEGG pathway gpi00061
Class: Metabolism > Lipid metabolism

Modules complete in this genome
* beta-Oxidation, acyl-CoA synthesis (M00086)
* Fatty acid biosynthesis, initiation (M00082)
* Fatty acid biosynthesis, elongation (M00083)
